A KEGG organism pathway
Organism: Mesotoga infera (Prokaryotes > Bacteria > Thermotogota > Mesotoga)
Genes are placed on KEGG's reference pathway by orthology. The organism may not use every step.

Genes
- MESINF_1572: UDP-N-acetylmuramyl pentapeptide phosphotransferase/UDP-N-acetylglucosamine-1-phosphate transferase [K02851; EC 2.7.8.33, 2.7.8.35]

The pathway described above: O-Antigen repeat unit biosynthesis - Mesotoga infera
KEGG pathway minf00542
Class: Metabolism > Glycan biosynthesis and metabolism

O-antigen is a repetitive glycan polymer synthesized as the most variable part in the lipopolysaccharide (LPS) biosynthesis (map00541). Structural diversity of O-antigen repeat units results from genetic diversity as summarized here for completely sequenced Escherichia coli genomes, many of which are for pathogenic strains.
